Glycolysis in Ogataea polymorpha
Subsystem of GAPFILLING (hanpo-GEM), a genome-scale metabolic model of Ogataea polymorpha. It holds 63 reactions and 54 genes.

- 3-methyl-2-oxobutanoate + H+ => CO2 + isobutyraldehyde in the cytoplasm. 3-methyl-2-oxobutanoate decarboxylase (EC 4.1.1.-, 4.1.1.1, 4.1.1.43, 4.1.1.74), encoded by Hanpo2_13455 or Hanpo2_95297 or Hanpo2_99052. Included by getModelFromHomology
- H+ + isobutyraldehyde + NADH => isobutanol + NAD in the cytoplasm. aldehyde dehydrogenase (isobutyl alcohol, NAD) (EC 1.1.1.-, 1.1.1.1, 1.1.1.284), encoded by Hanpo2_15412 or Hanpo2_82460 or Hanpo2_97210. Included by getModelFromHomology
- H+ + isobutyraldehyde + NADPH => isobutanol + NADP(+) in the cytoplasm. aldehyde dehydrogenase (isobutyl alcohol, NADP) (EC 1.1.1.2), encoded by Hanpo2_15478 or Hanpo2_15480 or Hanpo2_16382 or Hanpo2_16921 or Hanpo2_81378. Included by getModelFromHomology
- acetaldehyde + H2O + NADP(+) => acetate + 2 H+ + NADPH in the cytoplasm. aldehyde dehydrogenase (acetaldehyde, NADP) (EC 1.2.1.4), encoded by Hanpo2_16609 or Hanpo2_16656 or Hanpo2_16764 or Hanpo2_50694 or Hanpo2_92047 or Hanpo2_92307 or Hanpo2_94101. Included by getModelFromHomology
- acetate + ATP + CoA => acetyl-CoA + AMP + diphosphate in the cytoplasm. acetyl-CoA synthetase (EC 6.2.1.1), encoded by Hanpo2_15301 or Hanpo2_15387. Included by getModelFromHomology
- H2O + indol-3-ylacetaldehyde + NADP(+) => 2 H+ + indole-3-acetate + NADPH in the cytoplasm. aldehyde dehydrogenase (indole-3-acetaldehyde, NADP) (EC 1.2.1.4), encoded by Hanpo2_16609 or Hanpo2_16656 or Hanpo2_16764 or Hanpo2_50694 or Hanpo2_92047 or Hanpo2_92307 or Hanpo2_94101. Included by getModelFromHomology
- (S)-3-methyl-2-oxopentanoate + H+ => 2-methylbutanal + CO2 in the cytoplasm. 3-methyl-2-oxopentanoate decarboxylase (EC 4.1.1.-, 4.1.1.1, 4.1.1.43, 4.1.1.74), encoded by Hanpo2_13455 or Hanpo2_95297 or Hanpo2_99052. Included by getModelFromHomology
- 2-methylbutanal + H+ + NADH => 2-methylbutanol + NAD in the cytoplasm. aldehyde dehydrogenase (2-methylbutanol, NAD) (EC 1.1.1.-, 1.1.1.1, 1.1.1.284), encoded by Hanpo2_15412 or Hanpo2_82460 or Hanpo2_97210. Included by getModelFromHomology
- 2-methylbutanal + H+ + NADPH => 2-methylbutanol + NADP(+) in the cytoplasm. aldehyde dehydrogenase (2-methylbutanol, NADP) (EC 1.1.1.-, 1.1.1.2), encoded by Hanpo2_15351 or Hanpo2_15478 or Hanpo2_15480 or Hanpo2_15489 or Hanpo2_15624 or Hanpo2_16382 or Hanpo2_16387 or Hanpo2_16921 or Hanpo2_17038 or Hanpo2_81143 or Hanpo2_81378 or Hanpo2_99946. Included by getModelFromHomology
- 4-methyl-2-oxopentanoate + H+ => 3-methylbutanal + CO2 in the cytoplasm. 4-methyl-2-oxopentanoate decarboxylase (EC 4.1.1.-), encoded by Hanpo2_99052. Included by getModelFromHomology
- 3-methylbutanal + H+ + NADH => isoamylol + NAD in the cytoplasm. aldehyde dehydrogenase (isoamyl alcohol, NAD) (EC 1.1.1.-, 1.1.1.1, 1.1.1.284), encoded by Hanpo2_15412 or Hanpo2_82460 or Hanpo2_97210. Included by getModelFromHomology
- 3-methylbutanal + H+ + NADPH => isoamylol + NADP(+) in the cytoplasm. aldehyde dehydrogenase (isoamyl alcohol, NADP) (EC 1.1.1.2), encoded by Hanpo2_15478 or Hanpo2_15480 or Hanpo2_16382 or Hanpo2_16921 or Hanpo2_81378. Included by getModelFromHomology
- acetate + ATP + CoA => acetyl-CoA + AMP + diphosphate in the nucleus. acetyl-CoA synthetase nuclear (EC 6.2.1.1), encoded by Hanpo2_15301 or Hanpo2_15387. Included by getModelFromHomology
- acetaldehyde + H+ + NADH => ethanol + NAD in the mitochondrion. mitochondrial alcohol dehydrogenase (EC 1.1.1.1), encoded by Hanpo2_15412 or Hanpo2_82460. Included by getModelFromHomology
- 2-methylbutanal + H+ + NADH => 2-methylbutanol + NAD in the mitochondrion. aldehyde dehydrogenase (2-methylbutanol, NAD) (EC 1.1.1.1), encoded by Hanpo2_15412 or Hanpo2_82460. Included by getModelFromHomology
- H+ + NADH + phenylacetaldehyde => 2-phenylethanol + NAD in the cytoplasm. aldehyde dehydrogenase (2-phenylethanol, NAD) (EC 1.1.1.-, 1.1.1.1, 1.1.1.284), encoded by Hanpo2_15412 or Hanpo2_82460 or Hanpo2_97210. Included by getModelFromHomology
- H+ + NADH + phenylacetaldehyde => 2-phenylethanol + NAD in the mitochondrion. aldehyde dehydrogenase (2-phenylethanol, NAD) (EC 1.1.1.1), encoded by Hanpo2_15412 or Hanpo2_82460. Included by getModelFromHomology
- H+ + NADPH + phenylacetaldehyde => 2-phenylethanol + NADP(+) in the cytoplasm. aldehyde dehydrogenase (2-phenylethanol, NADP) (EC 1.1.1.2), encoded by Hanpo2_15478 or Hanpo2_15480 or Hanpo2_16382 or Hanpo2_16921 or Hanpo2_81378. Included by getModelFromHomology
- 3-aminopropanal + H2O + NAD => beta-alanine + 2 H+ + NADH in the cytoplasm. aldehyde dehydrogenase (3-aminopropanal, NAD) (EC 1.2.1.3), encoded by Hanpo2_16609 or Hanpo2_16656 or Hanpo2_16764 or Hanpo2_50694 or Hanpo2_92047 or Hanpo2_92307 or Hanpo2_94101 or Hanpo2_98060. Included by getModelFromHomology
- acetaldehyde + H2O + NAD => acetate + 2 H+ + NADH in the mitochondrion. aldehyde dehydrogenase (acetylaldehyde, NAD) (EC 1.2.1.5), encoded by Hanpo2_16609 or Hanpo2_16656 or Hanpo2_16764 or Hanpo2_50694 or Hanpo2_92047 or Hanpo2_92307 or Hanpo2_94101. Included by getModelFromHomology
- acetate + ATP + CoA => acetyl-CoA + AMP + diphosphate in the mitochondrion. acetyl-CoA synthetase (EC 6.2.1.1), encoded by Hanpo2_15301 or Hanpo2_15387. Included by getModelFromHomology
- acetaldehyde + H2O + NADP(+) => acetate + 2 H+ + NADPH in the mitochondrion. aldehyde dehydrogenase (acetylaldehyde, NADP) (EC 1.2.1.5), encoded by Hanpo2_16609 or Hanpo2_16656 or Hanpo2_16764 or Hanpo2_50694 or Hanpo2_92047 or Hanpo2_92307 or Hanpo2_94101. Included by getModelFromHomology
- H2O + indol-3-ylacetaldehyde + NAD => 2 H+ + indole-3-acetate + NADH in the mitochondrion. aldehyde dehydrogenase (indole-3-acetaldehyde, NAD) (EC 1.2.1.5), encoded by Hanpo2_16609 or Hanpo2_16656 or Hanpo2_16764 or Hanpo2_50694 or Hanpo2_92047 or Hanpo2_92307 or Hanpo2_94101. Included by getModelFromHomology
- H2O + indol-3-ylacetaldehyde + NADP(+) => 2 H+ + indole-3-acetate + NADPH in the mitochondrion. aldehyde dehydrogenase (indole-3-acetaldehyde, NADP) (EC 1.2.1.5), encoded by Hanpo2_16609 or Hanpo2_16656 or Hanpo2_16764 or Hanpo2_50694 or Hanpo2_92047 or Hanpo2_92307 or Hanpo2_94101. Included by getModelFromHomology
- 3-methylbutanal + H+ + NADH => isoamylol + NAD in the mitochondrion. aldehyde dehydrogenase (isoamyl alcohol, NAD) (EC 1.1.1.1), encoded by Hanpo2_15412 or Hanpo2_82460. Included by getModelFromHomology
- H+ + isobutyraldehyde + NADH => isobutanol + NAD in the mitochondrion. aldehyde dehydrogenase (isobutyl alcohol, NAD) (EC 1.1.1.1), encoded by Hanpo2_15412 or Hanpo2_82460. Included by getModelFromHomology
- H2O + NAD + phenylacetaldehyde => 2 H+ + NADH + phenylacetic acid in the cytoplasm. aldehyde dehydrogenase (phenylacetaldehyde, NAD) (EC 1.2.1.3), encoded by Hanpo2_16609 or Hanpo2_16656 or Hanpo2_16764 or Hanpo2_50694 or Hanpo2_92047 or Hanpo2_92307 or Hanpo2_94101. Included by getModelFromHomology
- H+ + indol-3-ylacetaldehyde + NADH => NAD + tryptophol in the mitochondrion. aldehyde dehydrogenase (tryptophol, NAD) (EC 1.1.1.1), encoded by Hanpo2_15412 or Hanpo2_82460. Included by getModelFromHomology
- 4-aminobutanal + H2O + NAD => gamma-aminobutyrate + 2 H+ + NADH in the mitochondrion. Aminobutyraldehyde dehydrogenase (EC 1.2.1.5), encoded by Hanpo2_16609 or Hanpo2_16656 or Hanpo2_16764 or Hanpo2_50694 or Hanpo2_92047 or Hanpo2_92307 or Hanpo2_94101. Included by getModelFromHomology
- D-fructose 1-phosphate <=> D-glyceraldehyde + dihydroxyacetone phosphate in the cytoplasm. D-fructose 1-phosphate D-glyceraldehyde-3-phosphate-lyase (EC 4.1.2.13), encoded by Hanpo2_100096. Included by getModelFromHomology
- D-fructose 1,6-bisphosphate <=> dihydroxyacetone phosphate + glyceraldehyde 3-phosphate in the cytoplasm. fructose-bisphosphate aldolase (EC 4.1.2.13), encoded by Hanpo2_100096. Included by getModelFromHomology
- sedoheptulose 1,7-bisphosphate <=> D-erythrose 4-phosphate + dihydroxyacetone phosphate in the cytoplasm. sedoheptulose 1,7-bisphosphate D-glyceraldehyde-3-phosphate-lyase (EC 4.1.2.13), encoded by Hanpo2_100096. Included by getModelFromHomology
- dihydroxyacetone phosphate <=> glyceraldehyde 3-phosphate in the cytoplasm. triose-phosphate isomerase (EC 5.3.1.1), encoded by Hanpo2_44849. Included by getModelFromHomology
- glyceraldehyde 3-phosphate + NAD + phosphate <=> 1,3-bisphospho-D-glycerate + H+ + NADH in the cytoplasm. glyceraldehyde-3-phosphate dehydrogenase (EC 1.2.1.12), encoded by Hanpo2_89929. Included by getModelFromHomology
- 1,3-bisphospho-D-glycerate <=> 2,3-bisphospho-D-glyceric acid + H+ in the cytoplasm. diphosphoglyceromutase (EC 5.4.2.11), encoded by Hanpo2_11645 or Hanpo2_82924. Included by getModelFromHomology
- 1,3-bisphospho-D-glycerate + ADP <=> 3-phosphonato-D-glycerate(3-) + ATP in the cytoplasm. phosphoglycerate kinase (EC 2.7.2.3), encoded by Hanpo2_102344. Included by getModelFromHomology
- 3-phosphonato-D-glycerate(3-) <=> 2-phospho-D-glyceric acid in the cytoplasm. phosphoglycerate mutase (EC 5.4.2.11), encoded by Hanpo2_11645 or Hanpo2_15189 or Hanpo2_82924. Included by getModelFromHomology
- 2-phospho-D-glyceric acid <=> H2O + phosphoenolpyruvate in the cytoplasm. enolase (EC 4.2.1.11), encoded by Hanpo2_25347. Included by getModelFromHomology
- ADP + H+ + phosphoenolpyruvate => ATP + pyruvate in the cytoplasm. pyruvate kinase (EC 2.7.1.40), encoded by Hanpo2_15725. Included by getModelFromHomology
- H+ + pyruvate => acetaldehyde + CO2 in the cytoplasm. pyruvate decarboxylase (EC 4.1.1.-, 4.1.1.1, 4.1.1.43, 4.1.1.74), encoded by Hanpo2_13455 or Hanpo2_95297 or Hanpo2_99052. Included by getModelFromHomology
- 2 acetaldehyde => (R)-acetoin in the cytoplasm. acetaldehyde condensation (EC 4.1.1.-, 4.1.1.1, 4.1.1.43, 4.1.1.74), encoded by Hanpo2_13455 or Hanpo2_95297 or Hanpo2_99052. Included by getModelFromHomology
- acetaldehyde + H+ + pyruvate => (R)-acetoin + CO2 in the cytoplasm. pyruvate decarboxylase (acetoin-forming) (EC 4.1.1.-, 4.1.1.1, 4.1.1.43, 4.1.1.74), encoded by Hanpo2_13455 or Hanpo2_95297 or Hanpo2_99052. Included by getModelFromHomology
- acetaldehyde + H+ + NADH => ethanol + NAD in the cytoplasm. alcohol dehydrogenase, (acetaldehyde to ethanol) (EC 1.1.1.1), encoded by Hanpo2_15412 or Hanpo2_82460. Included by getModelFromHomology
- ethanol + NAD => acetaldehyde + H+ + NADH in the cytoplasm. alcohol dehydrogenase (ethanol to acetaldehyde) (EC 1.1.1.1), encoded by Hanpo2_15412 or Hanpo2_82460. Included by getModelFromHomology
- acetaldehyde + H2O + NAD => acetate + H+ + NADH in the cytoplasm. acetaldehyde dehydrogenase (EC 1.2.1.3), encoded by Hanpo2_16609 or Hanpo2_16656 or Hanpo2_16764 or Hanpo2_50694 or Hanpo2_92047 or Hanpo2_92307 or Hanpo2_94101 or Hanpo2_98060. Included by getModelFromHomology
- formaldehyde + glutathione + NAD => H+ + NADH + S-formylglutathione in the cytoplasm. formaldehyde dehydrogenase (EC 1.1.1.-, 1.1.1.1, 1.1.1.284), encoded by Hanpo2_97210. Included by getModelFromHomology
- ATP + D-fructose => ADP + D-fructose 6-phosphate + H+ in the cytoplasm. hexokinase (D-fructose:ATP) (EC 2.7.1.1), encoded by Hanpo2_51058 or Hanpo2_99403. Included by getModelFromHomology
- D-glucose 6-phosphate <=> D-fructose 6-phosphate in the cytoplasm. glucose-6-phosphate isomerase (EC 5.3.1.9), encoded by Hanpo2_15567. Included by getModelFromHomology
- ATP + D-fructose 6-phosphate => ADP + D-fructose 1,6-bisphosphate + H+ in the cytoplasm. phosphofructokinase (EC 2.7.1.11), encoded by (Hanpo2_16992 and Hanpo2_15722) or Hanpo2_15722 or Hanpo2_16992. Included by getModelFromHomology
- D-fructose 1,6-bisphosphate + H2O => D-fructose 6-phosphate + phosphate in the cytoplasm. fructose-bisphosphatase (EC 3.1.3.11), encoded by Hanpo2_16585. Included by getModelFromHomology
- ATP + D-glucose => ADP + D-glucose 6-phosphate + H+ in the cytoplasm. hexokinase (D-glucose:ATP) (EC 2.7.1.1, 2.7.1.2), encoded by Hanpo2_51058 or Hanpo2_99403. Included by getModelFromHomology
- D-glucose 6-phosphate <=> D-glucose 1-phosphate in the cytoplasm. phosphoglucomutase (EC 5.4.2.2), encoded by Hanpo2_102034. Included by getModelFromHomology
- ATP + D-mannose => ADP + D-mannose 6-phosphate + H+ in the cytoplasm. hexokinase (D-mannose:ATP) (EC 2.7.1.1), encoded by Hanpo2_51058 or Hanpo2_99403. Included by getModelFromHomology
- H+ + indole-3-pyruvate => CO2 + indol-3-ylacetaldehyde in the cytoplasm. indole-3-pyruvate decarboxylase (EC 4.1.1.-, 4.1.1.1, 4.1.1.43, 4.1.1.74), encoded by Hanpo2_13455 or Hanpo2_95297 or Hanpo2_99052. Included by getModelFromHomology
- H+ + indol-3-ylacetaldehyde + NADH => NAD + tryptophol in the cytoplasm. aldehyde dehydrogenase (tryptophol, NAD) (EC 1.1.1.-, 1.1.1.1, 1.1.1.284), encoded by Hanpo2_15412 or Hanpo2_82460 or Hanpo2_97210. Included by getModelFromHomology
- ATP + oxaloacetate => ADP + CO2 + phosphoenolpyruvate in the cytoplasm. phosphoenolpyruvate carboxykinase (EC 4.1.1.49), encoded by Hanpo2_9224. Included by getModelFromHomology
- alpha-D-ribose 1-phosphate(2-) <=> ribose-5-phosphate in the cytoplasm. phosphopentomutase (EC 5.4.2.2, 5.4.2.7), encoded by Hanpo2_102034 or Hanpo2_75847. Included by getModelFromHomology
- CoA + NAD + pyruvate => acetyl-CoA + CO2 + NADH in the mitochondrion. pyruvate dehydrogenase (EC 1.2.4.1, 1.8.1.4, 2.3.1.12), encoded by (Hanpo2_15670 and Hanpo2_16822 and Hanpo2_91309 and Hanpo2_16409 and Hanpo2_15951) or Hanpo2_16409 or Hanpo2_17478. Included by getModelFromHomology
- dihydrolipoamide + NAD => H+ + lipoamide + NADH in the mitochondrion. glycine-cleavage complex (lipoamide) (EC 1.2.4.2, 1.4.4.2, 1.8.1.4, 2.1.2.10, 2.3.1.61), encoded by (Hanpo2_17478 and Hanpo2_91309 and Hanpo2_17421) or Hanpo2_17421 or (Hanpo2_17478 and Hanpo2_91309 and Hanpo2_17421). Included by getModelFromHomology
- 2-oxoglutarate + H+ + lipoamide => CO2 + S(8)-succinyldihydrolipoamide in the mitochondrion. oxoglutarate dehydrogenase (lipoamide) (EC 1.2.4.2, 1.8.1.4, 2.3.1.61), encoded by (Hanpo2_17478 and Hanpo2_91309 and Hanpo2_17421) or Hanpo2_17421 or (Hanpo2_17478 and Hanpo2_91309 and Hanpo2_17421). Included by getModelFromHomology
- CoA + S(8)-succinyldihydrolipoamide => dihydrolipoamide + succinyl-CoA in the mitochondrion. oxoglutarate dehydrogenase (dihydrolipoamide S-succinyltransferase) (EC 1.2.4.2, 1.8.1.4, 2.3.1.61), encoded by (Hanpo2_17478 and Hanpo2_91309 and Hanpo2_17421) or Hanpo2_17421 or (Hanpo2_17478 and Hanpo2_91309 and Hanpo2_17421). Included by getModelFromHomology
- ATP + sedoheptulose 7-phosphate => ADP + H+ + sedoheptulose 1,7-bisphosphate in the cytoplasm. phosphofructokinase (s7p) (EC 2.7.1.11), encoded by (Hanpo2_16992 and Hanpo2_15722) or Hanpo2_15722 or Hanpo2_16992. Included by getModelFromHomology
- sedoheptulose 1,7-bisphosphate => phosphate + sedoheptulose 7-phosphate in the cytoplasm. sedoheptulose bisphosphatase (EC 3.1.3.37), encoded by Hanpo2_98346. Included by getModelFromHomology

Genes: Hanpo2_13455, Hanpo2_95297, Hanpo2_99052, Hanpo2_15301, Hanpo2_15387, Hanpo2_15412, Hanpo2_82460, Hanpo2_97210, Hanpo2_15351, Hanpo2_15478, Hanpo2_15480, Hanpo2_15489, Hanpo2_15624, Hanpo2_16382, Hanpo2_16387, Hanpo2_16921, Hanpo2_17038, Hanpo2_81143, Hanpo2_81378, Hanpo2_99946, Hanpo2_16609, Hanpo2_16656, Hanpo2_16764, Hanpo2_50694, Hanpo2_92047, Hanpo2_92307, Hanpo2_94101, Hanpo2_98060, Hanpo2_100096, Hanpo2_11645, Hanpo2_82924, Hanpo2_25347, Hanpo2_16585, Hanpo2_15567, Hanpo2_89929, Hanpo2_17478, Hanpo2_91309, Hanpo2_17421, Hanpo2_51058, Hanpo2_99403, Hanpo2_9224, Hanpo2_16992, Hanpo2_15722, Hanpo2_102034, Hanpo2_102344, Hanpo2_15189, Hanpo2_75847, Hanpo2_15670, Hanpo2_16822, Hanpo2_16409, Hanpo2_15951, Hanpo2_15725, Hanpo2_44849, Hanpo2_98346